Organism: Zoysia japonica ssp. nagirizaki
Source: MapMan bin assignment (PLAZA 5.0)

Genes assigned to this bin (2):
- Zjn_sc00144.1.g00520.1.sm.mkhc
- Zjn_sc00031.1.g02180.1.sm.mkhc

MapMan bin: Vesicle trafficking > Golgi-ER retrograde trafficking > Coat protein I (COPI) coatomer machinery > coat protein complex > cargo adaptor F-subcomplex > subunit beta
Identifier: 22.2.1.1.4.1
Parent bin: Vesicle trafficking > Golgi-ER retrograde trafficking > Coat protein I (COPI) coatomer machinery > coat protein complex > cargo adaptor F-subcomplex
